# D-Amino acid metabolism - Schleiferilactobacillus harbinensis
KEGG pathway lhb00470
Organism: Schleiferilactobacillus harbinensis (Prokaryotes > Bacteria > Bacilli > Schleiferilactobacillus)
Derived from the reference map by orthology, which does not show that the pathway is active here.
Class: Metabolism > Metabolism of other amino acids

## Reactions
* L-Alanine <=> D-Alanine (R00401, EC 5.1.1.1). Catalysed by alanine racemase: alr (D1010_01110), D1010_03770.
* D-Alanine => D-Alanyl-D-alanine. ATP + 2 D-Alanine <=> ADP + Orthophosphate + D-Alanyl-D-alanine (R01150, EC 6.3.2.4). Catalysed by D-alanine-D-alanine ligase: D1010_01285, D1010_03750.
* D-Alanine => O-D-Alanyl-poly(ribitol phosphate). ATP + D-Alanine + Poly(ribitol phosphate) <=> AMP + Diphosphate + O-D-Alanyl-poly(ribitol phosphate) (R02718, EC 6.1.1.13). Catalysed by D-alanine--poly(phosphoribitol) ligase subunit 1: dltA (D1010_11390); D-alanine--poly(phosphoribitol) ligase subunit 2: dltC (D1010_11380).
* L-Aspartate <=> D-Aspartate (R00491, EC 5.1.1.13). Catalysed by aspartate racemase: D1010_13375.
* D-Glutamine => D-Glutamate. D-Glutamine + H2O <=> D-Glutamate + Ammonia (R01579, EC 3.5.1.2). Catalysed by phosphoribosylformylglycinamidine synthase subunit PurQ / glutaminase: purQ (D1010_13950).
* D-Glutamate => UDP-N-acetylmuramoyl-L-alanyl-D-glutamate. ATP + UDP-N-acetylmuramoyl-L-alanine + D-Glutamate <=> ADP + Orthophosphate + UDP-N-acetylmuramoyl-L-alanyl-D-glutamate (R02783, EC 6.3.2.9). Catalysed by UDP-N-acetylmuramoylalanine--D-glutamate ligase: D1010_07940.
* L-Glutamate <=> D-Glutamate (R00260, EC 5.1.1.3). Catalysed by glutamate racemase: racE (D1010_11360).
* D-Serine <=> Pyruvate. D-Serine <=> Pyruvate + Ammonia (R00221, EC 4.3.1.18). Catalysed by D-serine dehydratase: D1010_05525, D1010_09815.
